Peptidoglycan biosynthesis in Ignatzschineria indica

Class: Cell wall biogenesis. Proteins placed by automatic annotation (unreviewed entries).

Member: D-alanine--D-alanine ligase (EC 6.3.2.4). Genes: ddl (DC082_04325, A0A2U2ANH0)
  2 D-alanine + ATP = D-alanyl-D-alanine + ADP + phosphate + H(+) [RHEA:11224]
Member: UDP-N-acetylmuramate dehydrogenase (EC 1.3.1.98). Genes: murB (DC082_00075, A0A2U2APX1)
  UDP-N-acetyl-alpha-D-muramate + NADP(+) = UDP-N-acetyl-3-O-(1-carboxyvinyl)-alpha-D-glucosamine + NADPH + H(+) [RHEA:12248]
Member: glutamate racemase (EC 5.1.1.3). Genes: murI (DC082_01600, A0A2U2AM60)
  L-glutamate = D-glutamate [RHEA:12813]
Member: UDP-N-acetylmuramoyl-L-alanine--D-glutamate ligase (EC 6.3.2.9). Genes: murD (DC082_04345, A0A2U2ANI4)
  UDP-N-acetyl-alpha-D-muramoyl-L-alanine + D-glutamate + ATP = UDP-N-acetyl-alpha-D-muramoyl-L-alanyl-D-glutamate + ADP + phosphate + H(+) [RHEA:16429]
Member: UDP-N-acetylglucosamine 1-carboxyvinyltransferase (EC 2.5.1.7). Genes: murA (DC082_01670, A0A2U2AMA9)
  phosphoenolpyruvate + UDP-N-acetyl-alpha-D-glucosamine = UDP-N-acetyl-3-O-(1-carboxyvinyl)-alpha-D-glucosamine + phosphate [RHEA:18681]
Member: UDP-N-acetylmuramate--L-alanine ligase (EC 6.3.2.8). Genes: murC (DC082_04330, A0A2U2ANG9)
  UDP-N-acetyl-alpha-D-muramate + L-alanine + ATP = UDP-N-acetyl-alpha-D-muramoyl-L-alanine + ADP + phosphate + H(+) [RHEA:23372]
Member: UDP-N-acetylmuramoyl-L-alanyl-D-glutamate--2,6-diaminopimelate ligase (EC 6.3.2.13). Genes: murE (DC082_06820, A0A2U2AJY7)
  UDP-N-acetyl-alpha-D-muramoyl-L-alanyl-D-glutamate + meso-2,6-diaminopimelate + ATP = UDP-N-acetyl-alpha-D-muramoyl-L-alanyl-gamma-D-glutamyl-meso-2,6-diaminopimelate + ADP + phosphate + H(+) [RHEA:23676]
Member: peptidoglycan glycosyltransferase (EC 2.4.99.28). Genes: mrcB (DC082_07665, A0A2U2AJA9), mrdB (DC082_06945, A0A2U2AJY6), pbpC (DC082_07265, A0A2U2AK50), ftsW (DC082_04340, A0A2U2ANH6)
  [GlcNAc-(1->4)-Mur2Ac(oyl-L-Ala-gamma-D-Glu-L-Lys-D-Ala-D-Ala)](n)-di-trans,octa-cis-undecaprenyl diphosphate + beta-D-GlcNAc-(1->4)-Mur2Ac(oyl-L-Ala-gamma-D-Glu-L-Lys-D-Ala-D-Ala)-di-trans,octa-cis-undecaprenyl diphosphate = [GlcNAc-(1->4)-Mur2Ac(oyl-L-Ala-gamma-D-Glu-L-Lys-D-Ala-D-Ala)](n+1)-di-trans,octa-cis-undecaprenyl diphosphate + di-trans,octa-cis-undecaprenyl diphosphate + H(+) [RHEA:23708]
Member: UDP-N-acetylmuramoyl-tripeptide--D-alanyl-D-alanine ligase (EC 6.3.2.10). Genes: murF (DC082_06815, A0A2U2AJV7)
  D-alanyl-D-alanine + UDP-N-acetyl-alpha-D-muramoyl-L-alanyl-gamma-D-glutamyl-meso-2,6-diaminopimelate + ATP = UDP-N-acetyl-alpha-D-muramoyl-L-alanyl-gamma-D-glutamyl-meso-2,6-diaminopimeloyl-D-alanyl-D-alanine + ADP + phosphate + H(+) [RHEA:28374]
Member: phospho-N-acetylmuramoyl-pentapeptide-transferase (EC 2.7.8.13). Genes: mraY (DC082_06810, A0A2U2AJZ0)
  UDP-N-acetyl-alpha-D-muramoyl-L-alanyl-gamma-D-glutamyl-meso-2,6-diaminopimeloyl-D-alanyl-D-alanine + di-trans,octa-cis-undecaprenyl phosphate = di-trans,octa-cis-undecaprenyl diphospho-N-acetyl-alpha-D-muramoyl-L-alanyl-D-glutamyl-meso-2,6-diaminopimeloyl-D-alanyl-D-alanine + UMP [RHEA:28386]
Member: undecaprenyldiphospho-muramoylpentapeptide beta-N-acetylglucosaminyltransferase (EC 2.4.1.227). Genes: murG (DC082_04335, A0A2U2ANI3)
  di-trans,octa-cis-undecaprenyl diphospho-N-acetyl-alpha-D-muramoyl-L-alanyl-D-glutamyl-meso-2,6-diaminopimeloyl-D-alanyl-D-alanine + UDP-N-acetyl-alpha-D-glucosamine = di-trans,octa-cis-undecaprenyl diphospho-[N-acetyl-alpha-D-glucosaminyl-(1->4)]-N-acetyl-alpha-D-muramoyl-L-alanyl-D-glutamyl-meso-2,6-diaminopimeloyl-D-alanyl-D-alanine + UDP + H(+) [RHEA:31227]
Other members. Genes: DC082_08675 (A0A2U2AJC5), DC082_08840 (A0A2U2AJC9), ftsI (DC082_06825, A0A2U2AJX2), DC082_06960 (A0A2U2AJZ1), DC082_01860 (A0A2U2AM66), mviN (DC082_04425, A0A2U2ANP0)
